MapMan bin: Protein homeostasis > ubiquitin-proteasome system > ubiquitin-fold protein deconjugation > RUB deconjugation > deneddylase activities
Species: Zea mays
Database: MapMan bin assignment (PLAZA 5.0)
Identifier: 19.2.3.3.2
Parent bin: Protein homeostasis > ubiquitin-proteasome system > ubiquitin-fold protein deconjugation > RUB deconjugation
Child terms with annotated genes: Protein homeostasis > ubiquitin-proteasome system > ubiquitin-fold protein deconjugation > RUB deconjugation > deneddylase activities > hydrolase (UCH1/2) (3); Protein homeostasis > ubiquitin-proteasome system > ubiquitin-fold protein deconjugation > RUB deconjugation > deneddylase activities > hydrolase (UCH3) (4); Protein homeostasis > ubiquitin-proteasome system > ubiquitin-fold protein deconjugation > RUB deconjugation > deneddylase activities > deneddylase (DEN1) (1)

Protein homeostasis > ubiquitin-proteasome system > ubiquitin-fold protein deconjugation > RUB deconjugation > deneddylase activities > hydrolase (UCH1/2) (3):
- LOC100191319 (uncharacterized LOC100191319)
- LOC100382000 (uncharacterized LOC100382000)
- LOC103653253 (ubiquitin carboxyl-terminal hydrolase 2)

Protein homeostasis > ubiquitin-proteasome system > ubiquitin-fold protein deconjugation > RUB deconjugation > deneddylase activities > hydrolase (UCH3) (4):
LOC100282795, LOC100272329, LOC100191221, LOC100381623

Protein homeostasis > ubiquitin-proteasome system > ubiquitin-fold protein deconjugation > RUB deconjugation > deneddylase activities > deneddylase (DEN1) (1):
LOC103641153
